Glycolysis / Gluconeogenesis in Cryobacterium flavum CGMCC 1 11215
Subsystem of EMBL GEMs Cryobacterium flavum CGMCC 1 11215, a genome-scale metabolic model of Cryobacterium flavum CGMCC 1 11215. It holds 23 reactions and 36 genes.
The model file names no subsystems; reactions are grouped by the subsystem or pathway that their identifiers have in BiGG, VMH, KEGG or MetaCyc, so a group may be only a fragment of its pathway.

1. Alcohol dehydrogenase (ethanol, NADP), EC 1.1.1.1, 1.1.1.184, 1.1.1.2
   Ethanol + NADP+ <=> Acetaldehyde + H+ + NADPH  (cytosol)
   Genes: WP_092339557.1 or WP_092341159.1

2. Enolase, EC 4.2.1.11
   D-Glycerate 2-phosphate <=> H2O + Phosphoenolpyruvate  (cytosol)
   Genes: WP_092340657.1

3. Pyruvate kinase, EC 2.7.1.40
   ADP + H+ + Phosphoenolpyruvate => ATP + Pyruvate  (cytosol)
   Genes: WP_092340086.1

4. L-lactate dehydrogenase, EC 1.1.1.27
   L-Lactate + NAD+ <=> H+ + NADH + Pyruvate  (cytosol)
   Genes: WP_092338431.1

5. Pyruvate dehydrogenase, EC 2.3.1.12
   CoA + NAD+ + Pyruvate => Acetyl-CoA + CO2 + NADH  (cytosol)
   Genes: WP_092339863.1 and WP_092341444.1 and WP_092342230.1

6. Glucose 6 phosphate isomerase, EC 5.3.1.9
   Beta D glucose 6 phosphate <=> D-Fructose 6-phosphate  (cytosol)
   Genes: WP_092340105.1

7. Fructose 6-phosphate aldolase, EC 4.1.2
   D-Fructose 6-phosphate <=> Dihydroxyacetone + Glyceraldehyde 3-phosphate  (cytosol)

8. Fructose-bisphosphate aldolase, EC 4.1.2.13
   D-Fructose 1,6-bisphosphate <=> Dihydroxyacetone phosphate + Glyceraldehyde 3-phosphate  (cytosol)
   Genes: WP_092339202.1 or WP_092340701.1 or WP_092341316.1

9. Triose-phosphate isomerase, EC 5.3.1.1
   Dihydroxyacetone phosphate <=> Glyceraldehyde 3-phosphate  (cytosol)
   Genes: WP_092340101.1 or WP_092340212.1

10. Glyceraldehyde-3-phosphate dehydrogenase, EC 1.2.1.59
   Glyceraldehyde 3-phosphate + NAD+ + Phosphate <=> 3-Phospho-D-glyceroyl phosphate + H+ + NADH  (cytosol)
   Genes: WP_092340100.1 or WP_092341187.1

11. Phosphoglycerate kinase, EC 2.7.2.3
   3-Phospho-D-glycerate + ATP <=> 3-Phospho-D-glyceroyl phosphate + ADP  (cytosol)
   Genes: WP_092340101.1

12. Phosphofructokinase, EC 2.7.1.11
   ATP + D-Fructose 6-phosphate => ADP + D-Fructose 1,6-bisphosphate + H+  (cytosol)
   Genes: WP_092340601.1 and WP_092340956.1

13. Fructose-bisphosphatase, EC 3.1.3.11
   D-Fructose 1,6-bisphosphate + H2O => D-Fructose 6-phosphate + Phosphate  (cytosol)
   Genes: WP_092340794.1

14. Glucose-6-phosphate isomerase, EC 5.3.1.9
   D-Glucose 6-phosphate <=> D-Fructose 6-phosphate  (cytosol)
   Genes: WP_092340105.1

15. Glycine-cleavage complex, EC 1.8.1.4
   NAD+ + Dihydrolipolprotein => H+ + NADH + Lipoylprotein  (cytosol)
   Genes: WP_092340189.1 or (WP_092340590.1 and WP_092341605.1)

16. Hexokinase (D-glucose:ATP), EC 2.7.1.2
   ATP + D-Glucose => ADP + D-Glucose 6-phosphate + H+  (cytosol)
   Genes: WP_092338732.1 or WP_092338893.1 or WP_092339504.1 or WP_092339750.1 or WP_092340943.1

17. PEPCK re, EC 4.1.1.32
   GTP + Oxaloacetate => CO2 + GDP + Phosphoenolpyruvate  (cytosol)
   Genes: WP_092339048.1

18. Phosphoglycerate mutase, EC 5.4.2.12
   D-Glycerate 2-phosphate <=> 3-Phospho-D-glycerate  (cytosol)
   Genes: WP_092341716.1 or WP_092341827.1

19. 1,4-alpha-glucan branching enzyme (glycogen -> bglycogen), EC 2.4.1.18
   Glycogen => Branching glycogen  (cytosol)
   Genes: WP_092341165.1

20. Glycogen debranching enzyme (bglycogen -> glycogen), EC 2.4.1.18
   Branching glycogen => Glycogen  (cytosol)
   Genes: WP_092339979.1

21. Glycogen phosphorylase
   Glycogen + Phosphate => D-Glucose 1-phosphate  (cytosol)
   Genes: WP_092341164.1 or WP_092341165.1

22. Glucose-1-phosphate adenylyltransferase, EC 2.7.7.27
   ATP + D-Glucose 1-phosphate + H+ => ADPglucose + Diphosphate  (cytosol)
   Genes: WP_092340126.1 or WP_092341572.1

23. Glycogen synthase (ADPGlc), EC 2.4.1.21
   ADPglucose => ADP + Glycogen + H+  (cytosol)
   Genes: WP_092339859.1